Organism: Francisella frigiditurris. Proteins placed by automatic annotation (unreviewed entries).

Member: tRNA-guanosine(34) preQ1 transglycosylase (EC 2.4.2.29). Genes: tgt (KX01_1216, A0A1J0KRS7)
  7-aminomethyl-7-carbaguanine + guanosine(34) in tRNA = 7-aminomethyl-7-carbaguanosine(34) in tRNA + guanine [RHEA:24104]
Member: S-adenosylmethionine:tRNA ribosyltransferase-isomerase (EC 2.4.99.17). Genes: queA (KX01_1097, A0A1J0KV26)
  7-aminomethyl-7-carbaguanosine(34) in tRNA + S-adenosyl-L-methionine = epoxyqueuosine(34) in tRNA + adenine + L-methionine + 2 H(+) [RHEA:32155]
Member: epoxyqueuosine reductase (EC 1.17.99.6). Genes: queH (KX01_37, A0A1J0KT90), queG (KX01_1411, A0A1J0KUG5)
  epoxyqueuosine(34) in tRNA + AH2 = queuosine(34) in tRNA + A + H2O [RHEA:32159]

Pathway: tRNA-queuosine biosynthesis (trna modification) in Francisella frigiditurris.
